Pathway: Other glycan degradation - Arachis ipaensis
KEGG pathway aip00511
Organism: Arachis ipaensis (Eukaryotes > Plants > Eudicots > Pea family)
Projected from a reference pathway through KEGG orthologs, so not all of it need apply to this organism.
Class: Metabolism > Glycan biosynthesis and metabolism

## Genes
- 107612827: uncharacterized protein LOC107612827 isoform X1 [K01190; EC 3.2.1.23]
- BGAL17 (107612665): beta-galactosidase 17 [K12309; EC 3.2.1.23]
- HEXO2 (107613989): beta-hexosaminidase 2 [K12373; EC 3.2.1.52]
- 107635636: beta-hexosaminidase 1 [K12373; EC 3.2.1.52]
- 107618525: beta-hexosaminidase 1 [K12373; EC 3.2.1.52]
- 107612966: probable alpha-mannosidase At5g13980 [K01191; EC 3.2.1.24]
- 107639992: LOW QUALITY PROTEIN: alpha-mannosidase-like [K01191; EC 3.2.1.24]
- 107604869: probable alpha-mannosidase At5g13980 isoform X1 [K01191; EC 3.2.1.24]
- 107604872: alpha-mannosidase At3g26720 isoform X1 [K01191; EC 3.2.1.24]
- 107642476: alpha-mannosidase [K01191; EC 3.2.1.24]
- 107623131: cytosolic endo-beta-N-acetylglucosaminidase 1 isoform X1 [K01227; EC 3.2.1.96]
- 107609399: cytosolic endo-beta-N-acetylglucosaminidase 1 [K01227; EC 3.2.1.96]
- FUC1 (107613829): alpha-L-fucosidase 1 isoform X1 [K01206; EC 3.2.1.51]
- 107617472: alpha-L-fucosidase 1 [K01206; EC 3.2.1.51]
- 107617439: alpha-L-fucosidase 2 isoform X1 [K15923; EC 3.2.1.51]
- 107617440: alpha-L-fucosidase 2-like isoform X1 [K15923; EC 3.2.1.51]
- 107617443: LOW QUALITY PROTEIN: alpha-L-fucosidase 2 [K15923; EC 3.2.1.51]
- 107605372: probable isoaspartyl peptidase/L-asparaginase 3 isoform X1 [K01444; EC 3.5.1.26]
- 107617754: non-lysosomal glucosylceramidase [K17108; EC 3.2.1.45]
- 107612542: non-lysosomal glucosylceramidase [K17108; EC 3.2.1.45]
